RNA biosynthesis > transcriptional regulation > transcriptional repression > transcriptional co-repressor (TPL/TPR)
Cardamine hirsuta, MapMan bin assignment (PLAZA 5.0)

Identifier: 15.5.51.1
Parent bin: RNA biosynthesis > transcriptional regulation > transcriptional repression

Genes assigned to this bin (6):
- CARHR016240
- CARHR090990
- CARHR074010
- CARHR186480
- CARHR290700
- CARHR092090
